# Cell wall organisation > cutin and suberin > cuticular lipid formation > acyl-reduction pathway

Organism: Quercus lobata
Source: MapMan bin assignment (PLAZA 5.0)

Cell wall organisation > cutin and suberin > cuticular lipid formation > acyl-reduction pathway > fatty acyl CoA reductase (10):
LOC115963197 LOC115963198 LOC115979650 LOC115979665 LOC115979679 QL01p012860 QL01p012929 QL10p053559 QL10p053588 QL10p053921

Cell wall organisation > cutin and suberin > cuticular lipid formation > acyl-reduction pathway > wax ester synthase and diacylglycerol acyltransferase (3):
- LOC115959218 (O-acyltransferase WSD1-like)
- LOC115959162 (O-acyltransferase WSD1-like)
- LOC115986927 (O-acyltransferase WSD1-like)

Identifier: 21.9.1.6
Parent bin: Cell wall organisation > cutin and suberin > cuticular lipid formation
Child terms with annotated genes: Cell wall organisation > cutin and suberin > cuticular lipid formation > acyl-reduction pathway > fatty acyl CoA reductase (10); Cell wall organisation > cutin and suberin > cuticular lipid formation > acyl-reduction pathway > wax ester synthase and diacylglycerol acyltransferase (3)
